Organism: Glossina pallidipes. Proteins placed by automatic annotation (unreviewed entries).

Member: leukotriene-A4 hydrolase (EC 3.3.2.6). Genes: GPAI018788 (A0A1A9ZLZ8)
  leukotriene A4 + H2O = leukotriene B4 [RHEA:22324]

Pathway: leukotriene B4 biosynthesis (lipid metabolism) in Glossina pallidipes.
